Atrazine degradation in Paenibacillus endophyticus

Class: Xenobiotic degradation. Proteins placed by automatic annotation (unreviewed entries).

Sub-pathway: biuret from cyanurate
Step 1 of 1: cyanuric acid amidohydrolase (EC 3.5.2.15). Genes: FHS16_000608 (A0A7W5C5Q2)
  cyanurate + H2O = 1-carboxybiuret + H(+) [RHEA:70363]
